One subsystem of EMBL GEMs Kangiella geojedonensis YCS 5, a genome-scale metabolic model of Kangiella geojedonensis YCS 5: 24 reactions and 9 genes.
The model file names no subsystems; reactions are grouped by the subsystem or pathway that their identifiers have in BiGG, VMH, KEGG or MetaCyc, so a group may be only a fragment of its pathway.

1. Acetaldehyde reversible transport
   Acetaldehyde [extracellular space] ⇌ Acetaldehyde [cytosol]
   Genes: none (spontaneous)

2. L alanine reversible transport via proton symport
   L-Alanine [extracellular space] + H+ [extracellular space] ⇌ L-Alanine [cytosol] + H+ [cytosol]
   Genes: WP_046562332.1

3. Alanine-Sodium symporter
   L-Alanine [extracellular space] + Sodium [extracellular space] → L-Alanine [cytosol] + Sodium [cytosol]
   Genes: WP_046562332.1

4. ARGtiDF
   L-Arginine [extracellular space] ⇌ L-Arginine [cytosol]

5. Benzoate transport (diffusion)
   Benzoate [extracellular space] ⇌ Benzoate [cytosol]
   Genes: none (spontaneous)

6. Choline transport via proton symport
   Choline [extracellular space] + H+ [extracellular space] ⇌ Choline [cytosol] + H+ [cytosol]

7. CO2 transporter via diffusion
   CO2 [extracellular space] ⇌ CO2 [cytosol]
   Genes: none (spontaneous)

8. D lactate transport via proton symport
   H+ [extracellular space] + D-Lactate [extracellular space] ⇌ H+ [cytosol] + D-Lactate [cytosol]

9. Ethanolamine transport via diffusion  extracellular
   Ethanolamine [extracellular space] ⇌ Ethanolamine [cytosol]

10. Glycolate transport via proton symport, reversible
   Glycolate [extracellular space] + H+ [extracellular space] ⇌ Glycolate [cytosol] + H+ [cytosol]

11. Glycine reversible transport via proton symport
   Glycine [extracellular space] + H+ [extracellular space] ⇌ Glycine [cytosol] + H+ [cytosol]
   Genes: WP_046562332.1

12. H2O transport via diffusion
   H2O [extracellular space] ⇌ H2O [cytosol]
   Genes: none (spontaneous)

13. H2St
   Hydrogen sulfide [extracellular space] ⇌ Hydrogen sulfide [cytosol]
   Genes: none (spontaneous)

14. Potassium reversible transport  via proton symport
   H+ [extracellular space] + Potassium [extracellular space] → H+ [cytosol] + Potassium [cytosol]
   Genes: WP_046562152.1

15. Sodium proton antiporter  HNA is 11
   Sodium [cytosol] + H+ [extracellular space] → H+ [cytosol] + Sodium [extracellular space]
   Genes: WP_046560766.1 or WP_046560769.1 or WP_046560771.1 or WP_084616896.1

16. Ammonia reversible transport
   Ammonium [extracellular space] ⇌ Ammonium [cytosol]
   Genes: none (spontaneous)

17. O2 transport  diffusion
   O2 [extracellular space] ⇌ O2 [cytosol]
   Genes: none (spontaneous)

18. Phosphate reversible transport via symport
   H+ [extracellular space] + Phosphate [extracellular space] ⇌ H+ [cytosol] + Phosphate [cytosol]
   Genes: WP_046562232.1

19. Pantothenate sodium symporter
   Sodium [extracellular space] + (R)-Pantothenate [extracellular space] ⇌ Sodium [cytosol] + (R)-Pantothenate [cytosol]

20. Na+/Proline-L symporter
   Sodium [extracellular space] + L-Proline [extracellular space] → Sodium [cytosol] + L-Proline [cytosol]
   Genes: WP_052735177.1

21. Putrescine/ornithine antiporter
   Ornithine [cytosol] + Putrescine [extracellular space] ⇌ Putrescine [cytosol] + Ornithine [extracellular space]

22. SO4t4 2
   2 Sodium [extracellular space] + Sulfate [extracellular space] → 2 Sodium [cytosol] + Sulfate [cytosol]
   Genes: WP_046562057.1

23. Spermidine transport out via proton antiport
   Spermidine [cytosol] + H+ [extracellular space] → H+ [cytosol] + Spermidine [extracellular space]

24. Xanthosine transport in via proton symport
   H+ [extracellular space] + Xanthosine [extracellular space] ⇌ H+ [cytosol] + Xanthosine [cytosol]

Genes: WP_046562332.1, WP_046562152.1, WP_046560766.1, WP_046560769.1, WP_046560771.1, WP_084616896.1, WP_046562232.1, WP_052735177.1, WP_046562057.1

Subsystem: Transport, extracellular